# PGSC0003DMG401006771 targets

Organism: Solanum tuberosum
Source: PlantRegMap
Method: promoter scan with the factor's binding motif, no further support

Genes with the motif in their promoter (847):
PGSC0003DMG400028251, PGSC0003DMG400002823, PGSC0003DMG400030551, PGSC0003DMG400020402, PGSC0003DMG402026043, PGSC0003DMG400007114, PGSC0003DMG400046169, PGSC0003DMG400039556, PGSC0003DMG400028434, PGSC0003DMG400024439, PGSC0003DMG400008146, PGSC0003DMG400027850, PGSC0003DMG400041501, PGSC0003DMG400015164, PGSC0003DMG400020253, PGSC0003DMG400003129, PGSC0003DMG400009923, PGSC0003DMG400029436, PGSC0003DMG401015455, PGSC0003DMG400001458, PGSC0003DMG400020553, PGSC0003DMG400030929, PGSC0003DMG400003437, PGSC0003DMG400015934, PGSC0003DMG400032576,
PGSC0003DMG400027876, PGSC0003DMG400004263, PGSC0003DMG400018166, PGSC0003DMG400026065, PGSC0003DMG400006759, PGSC0003DMG400007000, PGSC0003DMG400004800, PGSC0003DMG400039083, PGSC0003DMG400008537, PGSC0003DMG400003597, PGSC0003DMG400035542, PGSC0003DMG400026123, PGSC0003DMG401009243, PGSC0003DMG400009996, PGSC0003DMG402008392, PGSC0003DMG400006525, PGSC0003DMG400045448, PGSC0003DMG400030856, PGSC0003DMG400008822, PGSC0003DMG401029598, PGSC0003DMG400007941, PGSC0003DMG400003723, PGSC0003DMG400036125, PGSC0003DMG400042530, PGSC0003DMG400001294,
PGSC0003DMG400046330, PGSC0003DMG400009196, PGSC0003DMG402014331, PGSC0003DMG400006612, PGSC0003DMG400011968, PGSC0003DMG400005835, PGSC0003DMG400007341, PGSC0003DMG400025472, PGSC0003DMG400001797, PGSC0003DMG400019952, MADS16, PGSC0003DMG400031840, PGSC0003DMG400043386, PGSC0003DMG400012328, PGSC0003DMG400002554, PGSC0003DMG400005381, PGSC0003DMG400015556, PGSC0003DMG400018412, PGSC0003DMG400040134, PGSC0003DMG400030663, PGSC0003DMG400027959, PGSC0003DMG402003745, PGSC0003DMG400030797, PGSC0003DMG400038207, PGSC0003DMG400007227,
PGSC0003DMG400023840, PGSC0003DMG400019202, PGSC0003DMG400039789, PGSC0003DMG400015752, PGSC0003DMG400020342, PGSC0003DMG400012322, PGSC0003DMG400011422, PGSC0003DMG400010713, PGSC0003DMG400019495, PGSC0003DMG400014690, PGSC0003DMG400042247, PGSC0003DMG400014892, PGSC0003DMG400004503, PGSC0003DMG400016524, PGSC0003DMG400014336, PGSC0003DMG400008413, PGSC0003DMG400034328, PGSC0003DMG400019429, PGSC0003DMG400007366, PGSC0003DMG400009407, PGSC0003DMG400039076, PGSC0003DMG400025628, PGSC0003DMG400017168, PGSC0003DMG400039741, PGSC0003DMG400040225,
PGSC0003DMG400042920, PGSC0003DMG400026338, PGSC0003DMG400044156, PGSC0003DMG400021257, PGSC0003DMG400018385, PGSC0003DMG400021847, PGSC0003DMG400025577, PGSC0003DMG400009372, PGSC0003DMG402028101, PGSC0003DMG400021880, PGSC0003DMG400000986, PGSC0003DMG400005181, PGSC0003DMG400019600, PGSC0003DMG400029438, PGSC0003DMG400005453, PGSC0003DMG400018431, PGSC0003DMG401024352, PGSC0003DMG400008142, PGSC0003DMG400025322, PGSC0003DMG400025013, PGSC0003DMG400018987, PGSC0003DMG400002399, PGSC0003DMG400016637, PGSC0003DMG401018380, PGSC0003DMG400002411,
PGSC0003DMG400024263, PGSC0003DMG400041149, PGSC0003DMG400005308, PGSC0003DMG400029852, PGSC0003DMG400028820, PGSC0003DMG400045242, PGSC0003DMG400008462, PGSC0003DMG400021166, PGSC0003DMG402031172, PGSC0003DMG402031251, PGSC0003DMG400019484, PGSC0003DMG400029281, PGSC0003DMG400025775, PGSC0003DMG400030548, PGSC0003DMG400011463, PGSC0003DMG401021981, PGSC0003DMG400011555, PGSC0003DMG400024664, PGSC0003DMG400023860, PGSC0003DMG400029191, PGSC0003DMG400039611, PGSC0003DMG400030415, PGSC0003DMG400008020, PGSC0003DMG400013232, PGSC0003DMG400007526,
PGSC0003DMG400027767, PGSC0003DMG400040934, PGSC0003DMG400036190, PGSC0003DMG400010959, PGSC0003DMG400036311, PGSC0003DMG400006126, PGSC0003DMG402021988, PGSC0003DMG400023863, PGSC0003DMG400002574, PGSC0003DMG401018552, F3'5'H, PGSC0003DMG400029457, PGSC0003DMG402000526, PGSC0003DMG400038099, PGSC0003DMG400028703, PGSC0003DMG400002105, PGSC0003DMG400044033, PGSC0003DMG400029562, PGSC0003DMG400010792, PGSC0003DMG400040403, PGSC0003DMG400008876, PGSC0003DMG400012645, PGSC0003DMG400018620, PGSC0003DMG400013909, PGSC0003DMG400036615,
PGSC0003DMG400019731, PGSC0003DMG400017397, PGSC0003DMG400030794, PGSC0003DMG400037693, PGSC0003DMG400012001, PGSC0003DMG400017713, PGSC0003DMG400026198, PGSC0003DMG401020263, PGSC0003DMG400018729, PGSC0003DMG400003090, PGSC0003DMG400025940, PGSC0003DMG400039545, PGSC0003DMG400012606, PGSC0003DMG400000413, PGSC0003DMG400006726, PGSC0003DMG400007242, PGSC0003DMG402028367, PGSC0003DMG400002462, PGSC0003DMG400042344, PGSC0003DMG400009719, PGSC0003DMG400006523, PGSC0003DMG400026476, PGSC0003DMG400002913, PGSC0003DMG400025463, PGSC0003DMG402019226,
PGSC0003DMG400024973, PGSC0003DMG400016521, PGSC0003DMG400030213, PGSC0003DMG400021702, PGSC0003DMG400044900, PGSC0003DMG400011197, PGSC0003DMG400005572, PGSC0003DMG402005733, PGSC0003DMG401010346, PGSC0003DMG400033694, PGSC0003DMG400024766, PGSC0003DMG400016651, PGSC0003DMG400000972, PGSC0003DMG400024881, PGSC0003DMG400005960, PGSC0003DMG400004204, PGSC0003DMG400010805, PGSC0003DMG400024232, PGSC0003DMG400015353, PGSC0003DMG400001799, PGSC0003DMG400044009, PGSC0003DMG400042314, PGSC0003DMG400000614, PGSC0003DMG400015266, PGSC0003DMG400022027,
PGSC0003DMG400024799, PGSC0003DMG400043796, PGSC0003DMG400046441, PGSC0003DMG400012485, PGSC0003DMG400029645, PGSC0003DMG400012828, PGSC0003DMG401024737, PGSC0003DMG400027274, PGSC0003DMG400038695, PGSC0003DMG400000791, PGSC0003DMG400015969, PGSC0003DMG400022844, PGSC0003DMG400015581, PGSC0003DMG400040060, PGSC0003DMG400042617, PGSC0003DMG400045930, PGSC0003DMG400035791, PGSC0003DMG400018947, PGSC0003DMG400000401, PGSC0003DMG400044550, PGSC0003DMG400043311, PGSC0003DMG400000339, PGSC0003DMG400016576, PGSC0003DMG400025525, PGSC0003DMG400037358,
PGSC0003DMG402027064, PGSC0003DMG400012990, PGSC0003DMG400023110, PGSC0003DMG402022924, PGSC0003DMG400001256, PGSC0003DMG402018552, PGSC0003DMG400029317, PGSC0003DMG400045603, PGSC0003DMG402022797, PGSC0003DMG402028487, PGSC0003DMG400028192, PGSC0003DMG400000242, PGSC0003DMG400000798, PGSC0003DMG400004327, PGSC0003DMG400044008, PGSC0003DMG400032822, PGSC0003DMG400026461, PGSC0003DMG400023071, PGSC0003DMG400038974, PGSC0003DMG400007007, PGSC0003DMG400020425, PGSC0003DMG400014399, PGSC0003DMG400014906, PGSC0003DMG400005121, PGSC0003DMG400015012,
PGSC0003DMG400015319, PGSC0003DMG400015253, PGSC0003DMG400012343, PGSC0003DMG400008519, PGSC0003DMG400002092, PGSC0003DMG400024819, PGSC0003DMG400007416, PGSC0003DMG400000998, PGSC0003DMG400019615, PGSC0003DMG400006297, PGSC0003DMG401029613, PGSC0003DMG400013894, PGSC0003DMG402019533, PGSC0003DMG400004919, PGSC0003DMG400043978, PGSC0003DMG401028917, PGSC0003DMG400025060, PGSC0003DMG400006408, PGSC0003DMG400029655, PGSC0003DMG400010339, PGSC0003DMG400011508, PGSC0003DMG400018429, PGSC0003DMG400008152, PGSC0003DMG400009321, PGSC0003DMG400020752,
PGSC0003DMG400017370, PGSC0003DMG400022163, PGSC0003DMG400006133, PGSC0003DMG400021274, PGSC0003DMG400020636, PGSC0003DMG401022924, PGSC0003DMG401000346, PGSC0003DMG400005550, PGSC0003DMG400026592, PGSC0003DMG400035047, PGSC0003DMG400002370, PGSC0003DMG400043826, PGSC0003DMG400012193, PGSC0003DMG400025033, PGSC0003DMG400021937, PGSC0003DMG400017741, PGSC0003DMG400017148, PGSC0003DMG400005944, PGSC0003DMG402009306, PGSC0003DMG400012881, PGSC0003DMG400025471, PGSC0003DMG400007099, PGSC0003DMG400016982, PGSC0003DMG400023356, PGSC0003DMG400000627,
PGSC0003DMG400016376, PGSC0003DMG400000636, PGSC0003DMG400000244, PGSC0003DMG400002488, PGSC0003DMG400023690, PGSC0003DMG400044879, PGSC0003DMG400014845, PGSC0003DMG400023182, PGSC0003DMG400006556, PGSC0003DMG400019975, PGSC0003DMG400037750, PGSC0003DMG400016616, PGSC0003DMG400024494, PGSC0003DMG400023989, PGSC0003DMG400013069, PGSC0003DMG400003625, PGSC0003DMG400022502, PGSC0003DMG400043609, PGSC0003DMG400008006, PGSC0003DMG400046999, PGSC0003DMG400027769, PGSC0003DMG400030890, PGSC0003DMG400021106, PGSC0003DMG400011551, PGSC0003DMG400019441,
PGSC0003DMG400036308, PGSC0003DMG400028407, PGSC0003DMG401005885, PGSC0003DMG400039343, PGSC0003DMG400024950, PGSC0003DMG401013284, PGSC0003DMG400023084, PGSC0003DMG400026858, PGSC0003DMG400024347, PGSC0003DMG400004684, PGSC0003DMG400013632, PGSC0003DMG400016430, PGSC0003DMG400040157, PGSC0003DMG401020301, PGSC0003DMG401003705, PGSC0003DMG400006257, PGSC0003DMG400019163, PGSC0003DMG400045538, PGSC0003DMG400011477, PGSC0003DMG402006771, PGSC0003DMG400009906, PGSC0003DMG400028199, PGSC0003DMG400018754, PGSC0003DMG400016327, PGSC0003DMG400004804,
PGSC0003DMG400022893, PGSC0003DMG400020354, PGSC0003DMG400036477, PGSC0003DMG402024331, PGSC0003DMG400012620, PGSC0003DMG400002359, PGSC0003DMG400011525, PGSC0003DMG400044450, PGSC0003DMG400011546, PGSC0003DMG400031305, PGSC0003DMG400045659, PGSC0003DMG401032203, PGSC0003DMG400023867, PGSC0003DMG402013075, PGSC0003DMG400020264, PGSC0003DMG400006482, PGSC0003DMG400019218, PGSC0003DMG400017764, PGSC0003DMG400044831, PGSC0003DMG400015646, PGSC0003DMG400046724, PGSC0003DMG400043445, PGSC0003DMG400007389, PGSC0003DMG400012593, PGSC0003DMG400029978,
PGSC0003DMG400003299, PGSC0003DMG402015669, PGSC0003DMG400003627, PGSC0003DMG400028912, PGSC0003DMG400024861, PGSC0003DMG400026175, PGSC0003DMG400010236, PGSC0003DMG400014206, PGSC0003DMG400013140, PGSC0003DMG400030045, PGSC0003DMG400039305, PGSC0003DMG400023372, PGSC0003DMG400039488, PGSC0003DMG400031141, PGSC0003DMG400018312, PGSC0003DMG400009920, PGSC0003DMG400026257, PGSC0003DMG401018559, PGSC0003DMG400018175, PGSC0003DMG400006529, PGSC0003DMG400008482, PGSC0003DMG400032564, PGSC0003DMG400008287, PGSC0003DMG400030471, PGSC0003DMG400030902,
PGSC0003DMG400000663, PGSC0003DMG400008529, PGSC0003DMG400032493, PGSC0003DMG400025062, PGSC0003DMG400017731, PGSC0003DMG400006838, PGSC0003DMG400024710, PGSC0003DMG400009159, PGSC0003DMG400019007, PGSC0003DMG400039223, PGSC0003DMG400006002, PGSC0003DMG400041136, PGSC0003DMG400029157, PGSC0003DMG400028308, PGSC0003DMG400039282, PGSC0003DMG404025785, PGSC0003DMG400018233, PGSC0003DMG400018857, PGSC0003DMG400039544, PGSC0003DMG400024226, PGSC0003DMG400029487, PGSC0003DMG400011707, PGSC0003DMG400034502, PGSC0003DMG400030036, PGSC0003DMG400041005,
PGSC0003DMG400023162, PGSC0003DMG400018801, PGSC0003DMG400046235, PGSC0003DMG400014035, PGSC0003DMG400023179, PGSC0003DMG400020381, PGSC0003DMG400020619, PGSC0003DMG400027074, PGSC0003DMG400025874, PGSC0003DMG400014677, PGSC0003DMG400005808, PGSC0003DMG400004600, PGSC0003DMG401026923, PGSC0003DMG400031111, PGSC0003DMG400044257, PGSC0003DMG400045743, PGSC0003DMG400020558, PGSC0003DMG400034455, PGSC0003DMG400020189, PGSC0003DMG400025998, PGSC0003DMG400003474, PGSC0003DMG400025020, PGSC0003DMG401031176, PGSC0003DMG400006487, PGSC0003DMG400026936,
PGSC0003DMG400003798, PGSC0003DMG400039688, PGSC0003DMG400013441, PGSC0003DMG400008708, PGSC0003DMG402008565, PGSC0003DMG400041176, PGSC0003DMG400036055, PGSC0003DMG400027589, PGSC0003DMG400012508, PGSC0003DMG400019789, PGSC0003DMG400010050, PGSC0003DMG400028152, PGSC0003DMG400017322, PGSC0003DMG400018763, PGSC0003DMG400008715, PGSC0003DMG400042869, PGSC0003DMG400037946, PGSC0003DMG400031821, PGSC0003DMG401010558, PGSC0003DMG400013019, PGSC0003DMG402024074, PGSC0003DMG400013331, PGSC0003DMG400039457, PGSC0003DMG400046181, PGSC0003DMG400037895,
PGSC0003DMG400021828, PGSC0003DMG400024111, PGSC0003DMG400018358, PGSC0003DMG400046706, PGSC0003DMG400024208, PGSC0003DMG400012889, PGSC0003DMG400025765, PGSC0003DMG400023695, PGSC0003DMG400027376, PGSC0003DMG400000728, PGSC0003DMG400027249, PGSC0003DMG400025792, PGSC0003DMG400028169, PGSC0003DMG400000580, PGSC0003DMG401023899, PGSC0003DMG400011103, PGSC0003DMG400020720, PGSC0003DMG400008913, PGSC0003DMG400042824, PGSC0003DMG402032203, PGSC0003DMG400032816, PGSC0003DMG400029087, PGSC0003DMG400037483, PGSC0003DMG400028405, PGSC0003DMG400018178,
PGSC0003DMG400021045, PGSC0003DMG400043692, PGSC0003DMG400036788, PGSC0003DMG400003406, PGSC0003DMG400020996, PGSC0003DMG400021200, PGSC0003DMG400035504, PGSC0003DMG400042239, PGSC0003DMG400034444, PGSC0003DMG401023118, PGSC0003DMG400029747, PGSC0003DMG400023729, PGSC0003DMG400002000, PGSC0003DMG400027063, PGSC0003DMG400017572, PGSC0003DMG400042791, PGSC0003DMG400016801, PGSC0003DMG401020463, PGSC0003DMG400035350, PGSC0003DMG401025549, PGSC0003DMG400003797, PGSC0003DMG400019418, PGSC0003DMG402028565, PGSC0003DMG400003700, PGSC0003DMG400023767,
PGSC0003DMG400024944, PGSC0003DMG400016806, PGSC0003DMG400036479, PGSC0003DMG402017555, PGSC0003DMG400013745, PGSC0003DMG400019671, PGSC0003DMG401021988, PGSC0003DMG400000433, PGSC0003DMG400004314, PGSC0003DMG400038055, PGSC0003DMG400047031, PGSC0003DMG400026425, PGSC0003DMG401027860, PGSC0003DMG400018439, PGSC0003DMG400003525, PGSC0003DMG400041806, PGSC0003DMG400039605, PGSC0003DMG400024757, PGSC0003DMG401025785, PGSC0003DMG400000847, PGSC0003DMG400018163, PGSC0003DMG400017788, PGSC0003DMG400029165, PGSC0003DMG400039766, PGSC0003DMG400040593,
PGSC0003DMG400021118, PGSC0003DMG401023991, PGSC0003DMG400034699, PGSC0003DMG400013326, PGSC0003DMG400024956, PGSC0003DMG401000526, PGSC0003DMG402022613, PGSC0003DMG400009427, PGSC0003DMG400005406, PGSC0003DMG401019226, PGSC0003DMG400046435, PGSC0003DMG400047286, PGSC0003DMG400001219, PGSC0003DMG402030861, PGSC0003DMG400011644, PGSC0003DMG400009718, PGSC0003DMG400021339, PGSC0003DMG400002830, PGSC0003DMG400024556, PGSC0003DMG400016954, PGSC0003DMG400005267, PGSC0003DMG400019362, PGSC0003DMG401010073, PGSC0003DMG400002819, PGSC0003DMG401019343,
PGSC0003DMG400031868, PGSC0003DMG400003868, PGSC0003DMG400040570, PGSC0003DMG400023036, PGSC0003DMG400025335, PGSC0003DMG400019686, PGSC0003DMG400012480, PGSC0003DMG400007365, PGSC0003DMG400022468, PGSC0003DMG400026954, PGSC0003DMG400039284, PGSC0003DMG400002595, PGSC0003DMG400007017, PGSC0003DMG400028853, PGSC0003DMG400005039, PGSC0003DMG400000231, PGSC0003DMG400029899, PGSC0003DMG400001749, PGSC0003DMG400003955, PGSC0003DMG400024372, PGSC0003DMG400002420, PGSC0003DMG400007878, PGSC0003DMG402028513, PGSC0003DMG400005419, PGSC0003DMG400024490,
PGSC0003DMG400010841, PGSC0003DMG401014659, PGSC0003DMG402017934, PGSC0003DMG400005056, PGSC0003DMG400037352, PGSC0003DMG400043400, PGSC0003DMG400009431, PGSC0003DMG400020561, PGSC0003DMG400007400, PGSC0003DMG400008754, PGSC0003DMG400019420, PGSC0003DMG400018579, PGSC0003DMG400004742, PGSC0003DMG400031267, PGSC0003DMG400020078, PGSC0003DMG400046462, PGSC0003DMG400002217, PGSC0003DMG400028571, PGSC0003DMG400020757, PGSC0003DMG400014646, PGSC0003DMG400032117, PGSC0003DMG402013876, PGSC0003DMG400006152, PGSC0003DMG400027575, PGSC0003DMG400004076,
PGSC0003DMG400002996, PGSC0003DMG400013124, PGSC0003DMG400000218, PGSC0003DMG400006815, PGSC0003DMG400016710, PGSC0003DMG400027692, PGSC0003DMG400000750, PGSC0003DMG400027192, PGSC0003DMG400035756, PGSC0003DMG400013525, PGSC0003DMG400033873, PGSC0003DMG400016546, PGSC0003DMG400028772, PGSC0003DMG400009455, PGSC0003DMG400021777, PGSC0003DMG400021165, PGSC0003DMG402028895, PGSC0003DMG400026949, PGSC0003DMG400033581, PGSC0003DMG404009662, PGSC0003DMG400038730, PGSC0003DMG400004456, PGSC0003DMG400005150, PGSC0003DMG402025083, PGSC0003DMG401016979,
PGSC0003DMG400039453, PGSC0003DMG400027075, PGSC0003DMG400014569, PGSC0003DMG400010639, PGSC0003DMG400001419, PGSC0003DMG400025085, PGSC0003DMG400019639, PGSC0003DMG400011678, PGSC0003DMG400036076, PGSC0003DMG400027906, PGSC0003DMG400002611, PGSC0003DMG400004851, PGSC0003DMG400015177, PGSC0003DMG400031282, PGSC0003DMG401022640, PGSC0003DMG400014757, PGSC0003DMG400000909, PGSC0003DMG400046494, PGSC0003DMG400038625, PGSC0003DMG400021408, PGSC0003DMG400018183, PGSC0003DMG400024242, PGSC0003DMG400034860, PGSC0003DMG400042267, PGSC0003DMG400010666,
PGSC0003DMG400003566, PGSC0003DMG400013766, PGSC0003DMG400002843, PGSC0003DMG401003112, PGSC0003DMG400003702, PGSC0003DMG400000521, PGSC0003DMG400034592, PGSC0003DMG400011341, PGSC0003DMG400019141, PGSC0003DMG400012988, PGSC0003DMG400012038, PGSC0003DMG400018515, PGSC0003DMG400028241, PGSC0003DMG400029801, PGSC0003DMG400027433, PGSC0003DMG400041033, PGSC0003DMG400018581, PGSC0003DMG400039755, PGSC0003DMG400033637, PGSC0003DMG400011264, PGSC0003DMG400028185, PGSC0003DMG400018701, PGSC0003DMG400011583, PGSC0003DMG400028253, PGSC0003DMG400037832,
PGSC0003DMG400023003, PGSC0003DMG400040006, PGSC0003DMG400008902, PGSC0003DMG400039835, PGSC0003DMG400003425, PGSC0003DMG400012573, PGSC0003DMG400018614, PGSC0003DMG400014733, PGSC0003DMG400029544, PGSC0003DMG400019864, PGSC0003DMG400021539, PGSC0003DMG400006286, PGSC0003DMG402005954, PGSC0003DMG400014953, PGSC0003DMG402002919, PGSC0003DMG400031749, PGSC0003DMG400020377, PGSC0003DMG400021355, PGSC0003DMG400022546, PGSC0003DMG400006758, PGSC0003DMG400028699, PGSC0003DMG400017968, PGSC0003DMG400003432, PGSC0003DMG400000898, PGSC0003DMG400010768,
PGSC0003DMG400024652, PGSC0003DMG400043530, PGSC0003DMG400025802, PMDR1, PGSC0003DMG400017814, PGSC0003DMG400040508, PGSC0003DMG400010409, PGSC0003DMG400026142, PGSC0003DMG400030911, PGSC0003DMG400012619, PGSC0003DMG400006097, PGSC0003DMG400027035, PGSC0003DMG402007392, PGSC0003DMG400022487, PGSC0003DMG400001881, PGSC0003DMG400045985, PGSC0003DMG400042662, F3H, PGSC0003DMG400004929, PGSC0003DMG400036174, PGSC0003DMG400026392, PGSC0003DMG400030440, PGSC0003DMG400022509, PGSC0003DMG400023180, PGSC0003DMG400037967,
PGSC0003DMG400017621, PGSC0003DMG402017380, PGSC0003DMG400039811, PGSC0003DMG401018603, PGSC0003DMG400010624, PGSC0003DMG400018304, PGSC0003DMG400038639, PGSC0003DMG400012073, PGSC0003DMG400041269, PGSC0003DMG400045290, PGSC0003DMG400005477, PGSC0003DMG400045200, PGSC0003DMG400030918, PGSC0003DMG400046252, PGSC0003DMG400013268, PGSC0003DMG400029302, PGSC0003DMG400003877, PGSC0003DMG400002267, PGSC0003DMG400026291, PGSC0003DMG400014840, PGSC0003DMG400005738, PGSC0003DMG400018621, PGSC0003DMG400043591, PGSC0003DMG400001606, PGSC0003DMG400039581,
PGSC0003DMG400000001, PGSC0003DMG400004933, PGSC0003DMG400014937, PGSC0003DMG400033931, PGSC0003DMG401028141, PGSC0003DMG400015889, PGSC0003DMG400006903, PGSC0003DMG400004923, PGSC0003DMG400024743, PGSC0003DMG400009881, PGSC0003DMG400018251, PGSC0003DMG400030501, PGSC0003DMG400003669, PGSC0003DMG400005609, PGSC0003DMG400041994, PGSC0003DMG400005315, PGSC0003DMG400001340, PGSC0003DMG400031465, PGSC0003DMG401010667, PGSC0003DMG400001848, PGSC0003DMG400007177, PGSC0003DMG400036287, PGSC0003DMG400020245, PGSC0003DMG400043595, PGSC0003DMG400004584,
PGSC0003DMG400004083, PGSC0003DMG400037424, PGSC0003DMG401010991, PGSC0003DMG400034355, PGSC0003DMG400046418, PGSC0003DMG401000057, PGSC0003DMG400027212, PGSC0003DMG401004603, PGSC0003DMG400010607, PGSC0003DMG400004754, PGSC0003DMG401020232, PGSC0003DMG400000367, PGSC0003DMG400011844, PGSC0003DMG402002869, PGSC0003DMG400004294, PGSC0003DMG400004113, PGSC0003DMG401016226, PGSC0003DMG400027565, PGSC0003DMG400027150, PGSC0003DMG400013129, PGSC0003DMG400022825, PGSC0003DMG400026263
